IMP biosynthesis via salvage pathway in Ophiocordyceps polyrhachis-furcata BCC 54312

Class: Purine metabolism. Proteins placed by automatic annotation (unreviewed entries).

Other members. Genes: L249_4912 (A0A367L3M7)
